Organism: Candidatus Jettenia caeni. Proteins placed by automatic annotation (unreviewed entries).

Sub-pathway: GMP from XMP (L-Gln route)
Step 1 of 1: GMP synthase (glutamine-hydrolyzing) (EC 6.3.5.2). Genes: guaA (KSU1_C1316, I3IMG7)
  XMP + L-glutamine + ATP + H2O = GMP + L-glutamate + AMP + diphosphate + 2 H(+) [RHEA:11680]

Pathway: GMP biosynthesis (purine metabolism) in Candidatus Jettenia caeni.
